Organism: Micromonospora rhizosphaerae. Proteins placed by automatic annotation (unreviewed entries).

Member: glutathione gamma-glutamate hydrolase (EC 3.4.19.13); gamma-glutamyltransferase (EC 2.3.2.2). Genes: GA0070624_4933 (A0A1C6SXY3)
  an S-substituted glutathione + H2O = an S-substituted L-cysteinylglycine + L-glutamate [RHEA:59468]
  an N-terminal (5-L-glutamyl)-[peptide] + an alpha-amino acid = 5-L-glutamyl amino acid + an N-terminal L-alpha-aminoacyl-[peptide] [RHEA:23904]
  glutathione + H2O = L-cysteinylglycine + L-glutamate [RHEA:28807]

Pathway: glutathione metabolism (sulfur metabolism) in Micromonospora rhizosphaerae.
